D-tagatose 6-phosphate degradation in Lactococcus allomyrinae

Class: Carbohydrate metabolism. Proteins placed by automatic annotation (unreviewed entries).

Sub-pathway: D-glyceraldehyde 3-phosphate and glycerone phosphate from D-tagatose 6-phosphate
Step 1 of 2: tagatose-6-phosphate kinase (EC 2.7.1.144). Genes: pfkB (D7I46_04925, A0A387BPP8)
  D-tagatofuranose 6-phosphate + ATP = D-tagatofuranose 1,6-bisphosphate + ADP + H(+) [RHEA:12420]
